Pathway: Phototransduction - Opisthocomus hoazin (hoatzin)
KEGG pathway oha04744
Organism: Opisthocomus hoazin (hoatzin) (Eukaryotes > Animals > Birds > other Neoaves)
The steps and any description are KEGG's general ones. This genome's genes are matched to them by orthology.
Class: Organismal Systems > Sensory system

Phototransduction is a biochemical process by which the photoreceptor cells generate electrical signals in response to captured photons. The vertebrate cascade starts with the absorption of photons by the photoreceptive pigments, the rhodopsins, which consist of a membrane embedded chromophore, 11-cis-retinal, and a G-protein-coupled receptor, opsin. The photon isomerizes 11-cis-retinal to all-trans-retinal which induces a structural change that activates the opsin. This triggers hydrolysis of cGMP by activating a transducinphosphodiesterase 6 (PDE6) cascade, which results in closure of the cGMP-gated cation channels (CNG) in the plasma membrane and membrane hyperpolarization. The hyperpolarization of the membrane potential of the photoreceptor cell modulates the release of neurotransmitters to downstream cells. Recovery from light involves the deactivation of the light- activated intermediates: photolyzed rhodopsin is phosphorylated by rhodopsin kinase (RK) and subsequently capped off by arrestin; GTP-binding transducin alpha subunit deactivates through a process that is stimulated by RGS9.

## Interactions and regulation (reference wiring, genes placed by orthology)
- Calcium cation binds GUCA1B group (GUCA1B, GUCA1A, GUCA1C, 104331181 [GUCA1], 104335540 [GUCA1]).
- GUCA1B group inhibits GUCY2D/GUCY2F.
- GUCY2D/GUCY2F activates 3',5'-Cyclic GMP.
- Calcium cation binds CALM2 group (CALM2, CALM1, CALML4, 104334817 [CALM]).
- CALM2 group inhibits CNGA1/CNGB1.
- 3',5'-Cyclic GMP binds CNGA1/CNGB1.
- GRK7 inhibits RHO/104335632 [RHO] by phosphorylation.
- RHO/104335632 [RHO] activates GNAT1/GNB1.
- GNAT1/GNB1 activates PDE6B.
- SAG inhibits RHO/104335632 [RHO].
- RGS9 inhibits GNAT1/GNB1.
- Magnesium cation binds GUCA1B group.
- GUCA1B group activates GUCY2D/GUCY2F.
- RHO/104335632 [RHO] binds 11-cis-Retinal.
- Retinal binds RHO/104335632 [RHO].
- 3',5'-Cyclic GMP dissociates from CNGA1/CNGB1.

## Genes
- RHO (104334371): rhodopsin [K04250]
- 104335632: green-sensitive opsin [K04250]
- GRK7 (104327200): LOW QUALITY PROTEIN: G protein-coupled receptor kinase 7 [K00909; EC 2.7.11.14]
- SAG (104327833): S-arrestin [K19627]
- GNAT1 (104331318): guanine nucleotide-binding protein G(t) subunit alpha-1 [K04631]
- GNB1 (104329335): guanine nucleotide-binding protein G(I)/G(S)/G(T) subunit beta-1 [K04536]
- RGS9 (104330514): regulator of G-protein signaling 9 [K13765]
- PDE6B (104333546): rod cGMP-specific 3',5'-cyclic phosphodiesterase subunit beta [K13756; EC 3.1.4.35]
- GUCY2D (104334686): retinal guanylyl cyclase 2-like [K12321; EC 4.6.1.2]
- GUCY2F (104326270): retinal guanylyl cyclase 2 [K12322; EC 4.6.1.2]
- 104331181: uncharacterized protein LOC104331181 [K08328]
- GUCA1B (104333157): guanylyl cyclase-activating protein 2 [K08328]
- GUCA1A (104333158): guanylyl cyclase-activating protein 1 [K08328]
- GUCA1C (104335494): guanylyl cyclase-activating protein 3 [K08328]
- 104335540: guanylyl cyclase-activating protein 1-like [K08328]
- SLC24A1 (104339275): sodium/potassium/calcium exchanger 1 [K13749]
- CALM2 (104326680): calmodulin-A [K02183]
- CALM1 (104331540): calmodulin [K02183]
- CALML4 (104333273): calmodulin-like protein 4 [K02183]
- 104334817: calmodulin, striated muscle [K02183]
- CNGA1 (104331913): cGMP-gated cation channel alpha-1 [K04948]
- CNGB1 (104336802): cyclic nucleotide-gated cation channel beta-1 [K04952]
